Protein modification > lipidation > Cys-linked prenylation > farnesylcysteine recycling > farnesyl-L-cysteine lyase (FLCY)
Lotus japonicus, MapMan bin assignment (MapMan store resource 543)

Identifier: 18.3.2.2.1
Parent bin: Protein modification > lipidation > Cys-linked prenylation > farnesylcysteine recycling

Genes assigned to this bin (1):
- lotjagi1g1v0322500
